Riboflavin biosynthesis in Piscibacillus halophilus

Class: Cofactor biosynthesis. Proteins placed by automatic annotation (unreviewed entries).

Sub-pathway: 2-hydroxy-3-oxobutyl phosphate from D-ribulose 5-phosphate
Step 1 of 1: 3,4-dihydroxy-2-butanone-4-phosphate synthase (EC 4.1.99.12); GTP cyclohydrolase II (EC 3.5.4.25). Genes: ribBA (SAMN05216362_13124, A0A1H9JJV7)
  D-ribulose 5-phosphate = (2S)-2-hydroxy-3-oxobutyl phosphate + formate + H(+) [RHEA:18457]
  GTP + 4 H2O = 2,5-diamino-6-hydroxy-4-(5-phosphoribosylamino)-pyrimidine + formate + 2 phosphate + 3 H(+) [RHEA:23704]

Sub-pathway: 5-amino-6-(D-ribitylamino)uracil from GTP
Step 2 of 4: diaminohydroxyphosphoribosylaminopyrimidine deaminase (EC 3.5.4.26); 5-amino-6-(5-phosphoribosylamino)uracil reductase (EC 1.1.1.193). Genes: SAMN05216362_13126 (A0A1H9JJX1)
  2,5-diamino-6-hydroxy-4-(5-phosphoribosylamino)-pyrimidine + H2O + H(+) = 5-amino-6-(5-phospho-D-ribosylamino)uracil + NH4(+) [RHEA:21868]
  5-amino-6-(5-phospho-D-ribitylamino)uracil + NADP(+) = 5-amino-6-(5-phospho-D-ribosylamino)uracil + NADPH + H(+) [RHEA:17845]

Sub-pathway: riboflavin from 2-hydroxy-3-oxobutyl phosphate and 5-amino-6-(D-ribitylamino)uracil
Step 1 of 2: 6,7-dimethyl-8-ribityllumazine synthase (EC 2.5.1.78). Genes: ribH (SAMN05216362_13123, A0A1H9JJM5)
  (2S)-2-hydroxy-3-oxobutyl phosphate + 5-amino-6-(D-ribitylamino)uracil = 6,7-dimethyl-8-(1-D-ribityl)lumazine + phosphate + 2 H2O + H(+) [RHEA:26152]
